Pathway: Teichoic acid biosynthesis - Bordetella avium
KEGG pathway bav00552
Organism: Bordetella avium (Prokaryotes > Bacteria > Betaproteobacteria > Bordetella)
The steps and any description are KEGG's general ones. This genome's genes are matched to them by orthology.
Class: Metabolism > Glycan biosynthesis and metabolism

Teichoic acids (TAs) are a class of cell surface glycopolymers found in the cell wall of Gram-positive bacteria. They are anionic polymers consisting of glycerol phosphate (GroP) or ribitol phosphate (RboP) repeat units linked by phosphodiester bonds. There are two types of teichoic acids: wall teichoic acid (WTA), which is attached to peptidoglycan by a disaccharide linkage unit, and lipoteichoic acid (LTA), which is attached to the plasma membrane by the Glc-DAG anchor. The repat units of both WTA and LTA may further be modified by glycosyl residues and/or D-alanine esters, generating structural variations.

[Reactions]
* di-trans,poly-cis-Undecaprenyl diphosphate => di-trans,poly-cis-Undecaprenyl phosphate. di-trans,poly-cis-Undecaprenyl diphosphate + H2O <=> di-trans,poly-cis-Undecaprenyl phosphate + Orthophosphate (R05627, EC 3.6.1.27). Catalysed by undecaprenyl-diphosphatase: uppP (BAV2566).
* D-Alanine + (DAG)1 (Glc)2 (GlcNAc)1 (Gro)2 (*)1 (P)2 => (Ala)1 (DAG)1 (Glc)2 (GlcNAc)1 (Gro)2 (*)1 (P)2. ATP + D-Alanine + G13185 <=> AMP + Diphosphate + G13186 (R12812, EC 6.1.1.13). Catalysed by D-alanine--poly(phosphoribitol) ligase subunit 1: dltA (BAV2987); membrane protein involved in D-alanine export: dltB (BAV2988); D-alanine transfer protein: dltD (BAV2990); D-alanine--poly(phosphoribitol) ligase subunit 2: BAV2991.
* D-Alanine + (DAG)1 (Gal)2 (Glc)1 (Gro)2 (*)1 (P)2 => (Ala)1 (DAG)1 (Gal)2 (Glc)1 (Gro)2 (*)1 (P)2. ATP + D-Alanine + G13192 <=> AMP + Diphosphate + G13193 (R12904, EC 6.1.1.13). Catalysed by D-alanine--poly(phosphoribitol) ligase subunit 1: dltA; membrane protein involved in D-alanine export: dltB; D-alanine transfer protein: dltD; D-alanine--poly(phosphoribitol) ligase subunit 2: BAV2991.
* D-Alanine + alpha-Glycosylated WTA => (Ala)1 (Glc)1 (GlcNAc)1 (Gro)2 (ManNAc)1 (*)1 (P)2 (PP-Und)1. ATP + D-Alanine + alpha-Glycosylated WTA <=> AMP + Diphosphate + G13180 (R12863, EC 6.1.1.13). Catalysed by D-alanine--poly(phosphoribitol) ligase subunit 1: dltA; membrane protein involved in D-alanine export: dltB; D-alanine transfer protein: dltD; D-alanine--poly(phosphoribitol) ligase subunit 2: BAV2991.
* D-Alanine + beta-Glycosylated WTA => (Ala)1 (Glc)1 (GlcNAc)1 (Gro)1 (ManNAc)1 (Rib-ol)2 (*)1 (P)3 (PP-Und)1. ATP + D-Alanine + beta-Glycosylated WTA <=> AMP + Diphosphate + G13171 (R12867, EC 6.1.1.13). Catalysed by D-alanine--poly(phosphoribitol) ligase subunit 1: dltA; membrane protein involved in D-alanine export: dltB; D-alanine transfer protein: dltD; D-alanine--poly(phosphoribitol) ligase subunit 2: BAV2991.
* D-Alanine + alpha-O-GlcNAcylated WTA => (Ala)1 (GlcNAc)2 (Gro)2 (ManNAc)1 (Rib-ol)1 (*)1 (P)3 (PP-Und)1. ATP + D-Alanine + alpha-O-GlcNAcylated WTA <=> AMP + Diphosphate + G13175 (R12871, EC 6.1.1.13). Catalysed by D-alanine--poly(phosphoribitol) ligase subunit 1: dltA; membrane protein involved in D-alanine export: dltB; D-alanine transfer protein: dltD; D-alanine--poly(phosphoribitol) ligase subunit 2: BAV2991.
* D-Alanine + beta-O-GlcNAcylated WTA => (Ala)1 (GlcNAc)2 (Gro)2 (ManNAc)1 (Rib-ol)1 (*)1 (P)3 (PP-Und)1. ATP + D-Alanine + beta-O-GlcNAcylated WTA <=> AMP + Diphosphate + G13177 (R12873, EC 6.1.1.13). Catalysed by D-alanine--poly(phosphoribitol) ligase subunit 1: dltA; membrane protein involved in D-alanine export: dltB; D-alanine transfer protein: dltD; D-alanine--poly(phosphoribitol) ligase subunit 2: BAV2991.
* D-Alanine + (GlcNAc)2 (Gro)2 (ManNAc)1 (Rib-ol)1 (*)1 (P)3 (PP-Und)1 => (Ala)1 (GlcNAc)2 (Gro)2 (ManNAc)1 (Rib-ol)1 (*)1 (P)3 (PP-Und)1. ATP + D-Alanine + G13178 <=> AMP + Diphosphate + G13179 (R12875, EC 6.1.1.13). Catalysed by D-alanine--poly(phosphoribitol) ligase subunit 1: dltA; membrane protein involved in D-alanine export: dltB; D-alanine transfer protein: dltD; D-alanine--poly(phosphoribitol) ligase subunit 2: BAV2991.
* UDP-N-acetyl-alpha-D-glucosamine => UDP-2-acetamido-4-dehydro-2,6-dideoxyglucose. UDP-N-acetyl-alpha-D-glucosamine <=> UDP-2-acetamido-4-dehydro-2,6-dideoxyglucose + H2O (R10266, EC 4.2.1.135). Catalysed by UDP-N-acetylglucosamine 4,6-dehydratase: wlbL (BAV0090).

[Compounds on the reference map, across all species]
UDP-N-acetyl-alpha-D-glucosamine; Choline; D-Alanine; CDP-choline; Phosphatidylglycerol; CDP-glycerol; Choline phosphate; 1,2-Diacyl-sn-glycerol; CDP-ribitol; di-trans,poly-cis-Undecaprenyl diphosphate; UDP-2-acetamido-4-dehydro-2,6-dideoxyglucose; di-trans,poly-cis-Undecaprenyl phosphate; N-Acetyl-beta-D-mannosaminyl-(1->4)-N-acetyl-alpha-D-glucosaminyl-diphospho-ditrans,octacis-undecaprenol; UDP-D-glucose; UDP-D-galactose; UDP-N-acetyl-D-glucosamine; UDP-N-acetyl-D-galactosamine; UDP-N-acetyl-D-mannosamine; beta-GlcNAc-P-undecaprenol; N-Acetyl-alpha-D-glucosaminyl-diphospho-ditrans,octacis-undecaprenol; 4-O-[(2R)-1-Glycerophospho]-N-acetyl-beta-D-mannosaminyl-(1->4)-N-acetyl-alpha-D-glucosaminyl-diphospho-ditrans,octacis-undecaprenol; PolyGroP-WTA; alpha-Glycosylated WTA; Und-PP-GlcNAc-ManNAc-GroP-RboP; PolyRboP-WTA; beta-Glycosylated WTA; (Ala)1 (Glc)1 (GlcNAc)1 (Gro)1 (ManNAc)1 (Rib-ol)2 (*)1 (P)3 (PP-Und)1; (GlcNAc)1 (Gro)2 (ManNAc)1 (P)2 (PP-Und)1; (GlcNAc)1 (Gro)2 (ManNAc)1 (Rib-ol)1 (*)1 (P)3 (PP-Und)1; alpha-O-GlcNAcylated WTA; (Ala)1 (GlcNAc)2 (Gro)2 (ManNAc)1 (Rib-ol)1 (*)1 (P)3 (PP-Und)1; beta-O-GlcNAcylated WTA; (Ala)1 (GlcNAc)2 (Gro)2 (ManNAc)1 (Rib-ol)1 (*)1 (P)3 (PP-Und)1; (GlcNAc)2 (Gro)2 (ManNAc)1 (Rib-ol)1 (*)1 (P)3 (PP-Und)1; (Ala)1 (GlcNAc)2 (Gro)2 (ManNAc)1 (Rib-ol)1 (*)1 (P)3 (PP-Und)1; (Ala)1 (Glc)1 (GlcNAc)1 (Gro)2 (ManNAc)1 (*)1 (P)2 (PP-Und)1; beta-Glc-DAG; Glc2-DAG; GroP-Glc2DAG; Polyglycerolphosphate lipoteichoic acid; (DAG)1 (Glc)2 (GlcNAc)1 (Gro)2 (*)1 (P)2; (Ala)1 (DAG)1 (Glc)2 (GlcNAc)1 (Gro)2 (*)1 (P)2; alpha-Glc-DAG; GalGlc-DAG; GroP-Gal-Glc-DAG; Polyglycerolphosphate lipoteichoic acid; Und-P-Gal; (DAG)1 (Gal)2 (Glc)1 (Gro)2 (*)1 (P)2; (Ala)1 (DAG)1 (Gal)2 (Glc)1 (Gro)2 (*)1 (P)2; UDP-AATGal; (FucNAc4N)1 (PP-Und)1; (FucNAc4N)1 (Glc)1 (PP-Und)1; (FucNAc4N)1 (Glc)1 (Rib-ol)1 (P)1 (PP-Und)1; (FucNAc4N)1 (GalNAc)1 (Glc)1 (Rib-ol)1 (P)1 (PP-Und)1; (FucNAc4N)1 (GalNAc)2 (Glc)1 (Rib-ol)1 (P)1 (PP-Und)1; (Cho)1 (FucNAc4N)1 (GalNAc)2 (Glc)1 (Rib-ol)1 (P)2 (PP-Und)1; (Cho)2 (FucNAc4N)1 (GalNAc)2 (Glc)1 (Rib-ol)1 (P)3 (PP-Und)1; (Cho)4 (FucNAc4N)2 (GalNAc)4 (Glc)2 (Rib-ol)2 (*)1 (P)6 (PP-Und)1; (Cho)4 (DAG)1 (FucNAc4N)2 (GalNAc)4 (Glc)3 (Rib-ol)2 (*)1 (P)6

[Related pathways]
* Glycerolipid metabolism; Terpenoid backbone biosynthesis
